Phosphatidylinositol phosphate biosynthesis in Pseudonocardia hydrocarbonoxydans

Class: Phospholipid metabolism. Proteins placed by automatic annotation (unreviewed entries).

Member. Genes: pgsA_1 (PHY01_00130, A0A4Y3WHV5)
  a CDP-1,2-diacyl-sn-glycerol + 1D-myo-inositol 3-phosphate = a 1,2-diacyl-sn-glycero-3-phospho-(1D-myo-inositol-3-phosphate) + CMP + H(+) [RHEA:60504]
  1,2-di-(9Z-octadecenoyl)-sn-glycero-3-cytidine-5'-diphosphate + 1D-myo-inositol 3-phosphate = 1,2-di-(9Z-octadecenoyl)-sn-glycero-3-phospho-(1D-myo-inositol-3-phosphate) + CMP + H(+) [RHEA:61216]
